One subsystem of EMBL GEMs Bizionia paragorgiae DSM 23842, a genome-scale metabolic model of Bizionia paragorgiae DSM 23842: 15 reactions and 13 genes.
The model file names no subsystems; reactions are grouped by the subsystem or pathway that their identifiers have in BiGG, VMH, KEGG or MetaCyc, so a group may be only a fragment of its pathway.

1. 3-deoxy -D-manno-octulosonic -acid 8-phosphate synthase, EC 2.5.1.55
   D-Arabinose 5-phosphate + H2O + Phosphoenolpyruvate => 3-Deoxy-D-manno-octulosonate 8-phosphate + Phosphate  (cytosol)
   Genes: WP_092133655.1

2. 3-deoxy-manno-octulosonate-8-phosphatase, EC 3.1.3.45
   H2O + 3-Deoxy-D-manno-octulosonate 8-phosphate => 3-Deoxy-D-manno-2-octulosonate + Phosphate  (cytosol)
   Genes: WP_092135861.1

3. 3-deoxy-manno-octulosonate cytidylyltransferase, EC 2.7.7.38
   CTP + 3-Deoxy-D-manno-2-octulosonate => CMP-3-deoxy-D-manno-octulosonate + Diphosphate  (cytosol)
   Genes: WP_092136253.1

4. 3-deoxy-D-manno-octulosonic acid transferase, EC 2.4.99.12
   CMP-3-deoxy-D-manno-octulosonate + 2,3,2'3'-Tetrakis(beta-hydroxymyristoyl)-D-glucosaminyl-1,6-beta-D-glucosamine 1,4'-bisphosphate => CMP + H+ + KDO-lipid IV(A)  (cytosol)
   Genes: WP_092134033.1

5. 3-deoxy-D-manno-octulosonic acid transferase, EC 2.4.99.13
   CMP-3-deoxy-D-manno-octulosonate + KDO-lipid IV(A) => CMP + H+ + KDO(2)-lipid IV(A)  (cytosol)
   Genes: WP_092134033.1

6. Endotoxin Synthesis (lauroyl transferase), EC 2.3.1.241
   Dodecanoyl-ACP (n-C12:0ACP) + KDO(2)-lipid IV(A) => Acyl carrier protein + KDO(2)-lipid IV(A) with laurate  (cytosol)
   Genes: WP_092133008.1

7. UDP-N-acetylglucosamine acyltransferase, EC 2.3.1.129
   (R)-3-Hydroxytetradecanoyl-[acyl-carrier protein] + UDP-N-acetyl-D-glucosamine <=> Acyl carrier protein + UDP-3-O-(3-hydroxytetradecanoyl)-N-acetylglucosamine  (cytosol)
   Genes: WP_092134175.1 or (WP_013869581.1 and WP_092134175.1)

8. UDP-3-O-acetylglucosamine deacetylase, EC 3.5.1.108
   H2O + UDP-3-O-(3-hydroxytetradecanoyl)-N-acetylglucosamine => Acetate + UDP-3-O-(3-hydroxytetradecanoyl)-D-glucosamine  (cytosol)
   Genes: WP_092134173.1

9. UDP-3-O-(3-hydroxymyristoyl)glucosamine acyltransferase, EC 2.3.1.191
   (R)-3-Hydroxytetradecanoyl-[acyl-carrier protein] + UDP-3-O-(3-hydroxytetradecanoyl)-D-glucosamine => Acyl carrier protein + H+ + UDP-2,3-bis(3-hydroxytetradecanoyl)glucosamine  (cytosol)
   Genes: WP_092134171.1

10. Lipid A disaccaride synthase, EC 2.4.1.182
   2,3-Bis(3-hydroxytetradecanoyl)-beta-D-glucosaminyl 1-phosphate + UDP-2,3-bis(3-hydroxytetradecanoyl)glucosamine => H+ + Lipid A Disaccharide + UDP  (cytosol)
   Genes: WP_092134503.1

11. Tetraacyldisaccharide 4'kinase, EC 2.7.1.130
   ATP + Lipid A Disaccharide => ADP + H+ + 2,3,2'3'-Tetrakis(beta-hydroxymyristoyl)-D-glucosaminyl-1,6-beta-D-glucosamine 1,4'-bisphosphate  (cytosol)
   Genes: WP_092134045.1

12. UDP-sugar hydrolase, EC 3.6.1.54
   H2O + UDP-2,3-bis(3-hydroxytetradecanoyl)glucosamine => 2 H+ + 2,3-Bis(3-hydroxytetradecanoyl)-beta-D-glucosaminyl 1-phosphate + UMP  (cytosol)
   Genes: WP_092136027.1

13. Endotoxin Synthesis (myristoyl transferase), EC 2.3.1.243
   KDO(2)-lipid IV(A) with laurate + Myristoyl-ACP (n-C14:0ACP) => Acyl carrier protein + KDO(2)-lipid (A)  (cytosol)

14. Lipid A transport via ABC system (periplasm)
   ATP [cytosol] + H2O [cytosol] + KDO(2)-lipid (A) [cytosol] => ADP [cytosol] + H+ [cytosol] + Phosphate [cytosol] + KDO(2)-lipid (A) [periplasm]
   Genes: WP_092133218.1

15. Lipid A transport via ABC system (periplasm to extracellular)
   ATP [cytosol] + H2O [cytosol] + KDO(2)-lipid (A) [periplasm] => ADP [cytosol] + H+ [cytosol] + Phosphate [cytosol] + KDO(2)-lipid (A) [extracellular space]

Genes: WP_092133008.1, WP_092136253.1, WP_092135861.1, WP_092133655.1, WP_092133218.1, WP_092134503.1, WP_092134033.1, WP_092134045.1, WP_092134171.1, WP_092134175.1, WP_013869581.1, WP_092134173.1, WP_092136027.1

Subsystem: Lipopolysaccharide Biosynthesis / Recycling